IMP biosynthesis via de novo pathway in Mucilaginibacter pallidiroseus

Class: Purine metabolism. Proteins placed by automatic annotation (unreviewed entries).

Sub-pathway: IMP from 5-formamido-1-(5-phospho-D-ribosyl)imidazole-4-carboxamide
Step 1 of 1: IMP cyclohydrolase (EC 3.5.4.10); phosphoribosylaminoimidazolecarboxamide formyltransferase (EC 2.1.2.3). Genes: purH (FPZ43_13545, A0A563U841)
  IMP + H2O = 5-formamido-1-(5-phospho-D-ribosyl)imidazole-4-carboxamide [RHEA:18445]
  (6R)-10-formyltetrahydrofolate + 5-amino-1-(5-phospho-beta-D-ribosyl)imidazole-4-carboxamide = 5-formamido-1-(5-phospho-D-ribosyl)imidazole-4-carboxamide + (6S)-5,6,7,8-tetrahydrofolate [RHEA:22192]

Sub-pathway: N(1)-(5-phospho-D-ribosyl)glycinamide from 5-phospho-alpha-D-ribose 1-diphosphate
Step 2 of 2: phosphoribosylamine--glycine ligase (EC 6.3.4.13). Genes: purD (FPZ43_18620, A0A563TXN6)
  5-phospho-beta-D-ribosylamine + glycine + ATP = N(1)-(5-phospho-beta-D-ribosyl)glycinamide + ADP + phosphate + H(+) [RHEA:17453]

Sub-pathway: N(2)-formyl-N(1)-(5-phospho-D-ribosyl)glycinamide from N(1)-(5-phospho-D-ribosyl)glycinamide (10-formyl THF route)
Step 1 of 1: phosphoribosylglycinamide formyltransferase 1 (EC 2.1.2.2). Genes: purN (FPZ43_13535, A0A563U7Y5)
  N(1)-(5-phospho-beta-D-ribosyl)glycinamide + (6R)-10-formyltetrahydrofolate = N(2)-formyl-N(1)-(5-phospho-beta-D-ribosyl)glycinamide + (6S)-5,6,7,8-tetrahydrofolate + H(+) [RHEA:15053]

Sub-pathway: 5-amino-1-(5-phospho-D-ribosyl)imidazole from N(2)-formyl-N(1)-(5-phospho-D-ribosyl)glycinamide
Step 1 of 2: phosphoribosylformylglycinamidine synthase (EC 6.3.5.3). Genes: purS (FPZ43_12570, A0A563UCI8), purL (FPZ43_00680, A0A563UI15)
  N(2)-formyl-N(1)-(5-phospho-beta-D-ribosyl)glycinamide + L-glutamine + ATP + H2O = 2-formamido-N(1)-(5-O-phospho-beta-D-ribosyl)acetamidine + L-glutamate + ADP + phosphate + H(+) [RHEA:17129]
Step 1 of 2: phosphoribosylformylglycinamidine synthase (EC 6.3.5.3); glutaminase (EC 3.5.1.2). Genes: purQ (FPZ43_05585, A0A563UGJ7)
  N(2)-formyl-N(1)-(5-phospho-beta-D-ribosyl)glycinamide + L-glutamine + ATP + H2O = 2-formamido-N(1)-(5-O-phospho-beta-D-ribosyl)acetamidine + L-glutamate + ADP + phosphate + H(+) [RHEA:17129]
  L-glutamine + H2O = L-glutamate + NH4(+) [RHEA:15889]
Step 2 of 2: phosphoribosylformylglycinamidine cyclo-ligase (EC 6.3.3.1). Genes: FPZ43_00645 (A0A563UI26)
  2-formamido-N(1)-(5-O-phospho-beta-D-ribosyl)acetamidine + ATP = 5-amino-1-(5-phospho-beta-D-ribosyl)imidazole + ADP + phosphate + H(+) [RHEA:23032]

Sub-pathway: 5-amino-1-(5-phospho-D-ribosyl)imidazole-4-carboxylate from 5-amino-1-(5-phospho-D-ribosyl)imidazole (N5-CAIR route)
Step 1 of 2: 5-(carboxyamino)imidazole ribonucleotide synthase (EC 6.3.4.18). Genes: purK (FPZ43_03985, A0A563UK37)
  5-amino-1-(5-phospho-beta-D-ribosyl)imidazole + hydrogencarbonate + ATP = 5-carboxyamino-1-(5-phospho-D-ribosyl)imidazole + ADP + phosphate + 2 H(+) [RHEA:19317]
Step 2 of 2: 5-(carboxyamino)imidazole ribonucleotide mutase (EC 5.4.99.18). Genes: purE (FPZ43_03990, A0A563UJS9)
  5-carboxyamino-1-(5-phospho-D-ribosyl)imidazole + H(+) = 5-amino-1-(5-phospho-D-ribosyl)imidazole-4-carboxylate [RHEA:13193]

Sub-pathway: 5-amino-1-(5-phospho-D-ribosyl)imidazole-4-carboxamide from 5-amino-1-(5-phospho-D-ribosyl)imidazole-4-carboxylate
Step 1 of 2: phosphoribosylaminoimidazolesuccinocarboxamide synthase (EC 6.3.2.6). Genes: purC (FPZ43_01815, A0A563UIZ2)
  5-amino-1-(5-phospho-D-ribosyl)imidazole-4-carboxylate + L-aspartate + ATP = (2S)-2-[5-amino-1-(5-phospho-beta-D-ribosyl)imidazole-4-carboxamido]succinate + ADP + phosphate + 2 H(+) [RHEA:22628]
Step 2 of 2: adenylosuccinate lyase (EC 4.3.2.2). Genes: purB (FPZ43_02260, A0A563UIV4)
  (2S)-2-[5-amino-1-(5-phospho-beta-D-ribosyl)imidazole-4-carboxamido]succinate = 5-amino-1-(5-phospho-beta-D-ribosyl)imidazole-4-carboxamide + fumarate [RHEA:23920]
  N(6)-(1,2-dicarboxyethyl)-AMP = fumarate + AMP [RHEA:16853]

Sub-pathway: formate from 10-formyl-5,6,7,8-tetrahydrofolate
Step 1 of 1: formyltetrahydrofolate deformylase (EC 3.5.1.10). Genes: purU (FPZ43_10070, A0A563UD64)
  (6R)-10-formyltetrahydrofolate + H2O = (6S)-5,6,7,8-tetrahydrofolate + formate + H(+) [RHEA:19833]
